Pantothenate and CoA biosynthesis - Geotrypetes seraphini (Gaboon caecilian)
KEGG pathway gsh00770
Organism: Geotrypetes seraphini (Gaboon caecilian) (Eukaryotes > Animals > Amphibians > Gymnophiona)
The steps and any description are KEGG's general ones. This genome's genes are matched to them by orthology.
Class: Metabolism > Metabolism of cofactors and vitamins

## Coenzyme A biosynthesis, pantothenate => CoA (module M00120, complete in this genome)
Step 1: Pantothenate => D-4'-Phosphopantothenate. ATP + Pantothenate <=> ADP + D-4'-Phosphopantothenate (R03018, EC 2.7.1.33). Catalysed by type II pantothenate kinase: PANK3 (117351676), PANK1 (117360123), 117364080.
Step 2: D-4'-Phosphopantothenate => (R)-4'-Phosphopantothenoyl-L-cysteine. ATP + D-4'-Phosphopantothenate + L-Cysteine <=> AMP + Diphosphate + (R)-4'-Phosphopantothenoyl-L-cysteine (R04230, EC 6.3.2.51). Catalysed by phosphopantothenate---cysteine ligase (ATP): PPCS (117348999).
Step 3: (R)-4'-Phosphopantothenoyl-L-cysteine => Pantetheine 4'-phosphate. (R)-4'-Phosphopantothenoyl-L-cysteine <=> Pantetheine 4'-phosphate + CO2 (R03269, EC 4.1.1.36). Catalysed by phosphopantothenoylcysteine decarboxylase: PPCDC (117348626).
Step 4: Pantetheine 4'-phosphate <=> Dephospho-CoA. ATP + Pantetheine 4'-phosphate <=> Diphosphate + Dephospho-CoA (R03035, EC 2.7.7.3). Catalysed by phosphopantetheine adenylyltransferase / dephospho-CoA kinase: COASY (117347879).
Step 5: Dephospho-CoA => CoA. ATP + Dephospho-CoA <=> ADP + CoA (R00130, EC 2.7.1.24). Catalysed by phosphopantetheine adenylyltransferase / dephospho-CoA kinase: COASY.

## Pyrimidine degradation, uracil => beta-alanine, thymine => 3-aminoisobutanoate (module M00046, complete in this genome)
Step 1: Uracil <=> 5,6-Dihydrouracil. 5,6-Dihydrouracil + NADP+ <=> Uracil + NADPH + H+ (R00978, EC 1.3.1.2). Catalysed by dihydropyrimidine dehydrogenase (NADP+): DPYD (117346354).
Step 2: 5,6-Dihydrouracil => 3-Ureidopropionate. 5,6-Dihydrouracil + H2O <=> 3-Ureidopropionate (R02269, EC 3.5.2.2). Catalysed by dihydropyrimidinase: DPYS (117355911).
Step 3: 3-Ureidopropionate => beta-Alanine. 3-Ureidopropionate + H2O <=> beta-Alanine + CO2 + Ammonia (R00905, EC 3.5.1.6). Catalysed by beta-ureidopropionase: UPB1 (117366007).
Step 4: New starting compound: Thymine => (R)-5,6-Dihydrothymine. (R)-5,6-Dihydrothymine + NADP+ <=> Thymine + NADPH + H+ (R01415, EC 1.3.1.2). Catalysed by dihydropyrimidine dehydrogenase (NADP+): DPYD.
Step 5: (R)-5,6-Dihydrothymine => (R)-3-Ureidoisobutyrate. (R)-5,6-Dihydrothymine + H2O <=> (R)-3-Ureidoisobutyrate (R03055, EC 3.5.2.2). Catalysed by dihydropyrimidinase: DPYS.
Step 6: (R)-3-Ureidoisobutyrate => (R)-3-Amino-2-methylpropanoate. (R)-3-Ureidoisobutyrate + H2O <=> (R)-3-Amino-2-methylpropanoate + CO2 + Ammonia (R04666, EC 3.5.1.6). Catalysed by beta-ureidopropionase: UPB1.

## Further reactions
  L-Valine <=> 3-Methyl-2-oxobutanoic acid. L-Valine + 2-Oxoglutarate <=> 3-Methyl-2-oxobutanoic acid + L-Glutamate (R01214, EC 2.6.1.42). Catalysed by branched-chain amino acid aminotransferase: BCAT1 (117364342), BCAT2 (117367520).
  L-Aspartate => beta-Alanine. L-Aspartate <=> beta-Alanine + CO2 (R00489, EC 4.1.1.11). Catalysed by sulfinoalanine decarboxylase / aspartate 1-decarboxylase: GADL1 (117353789), CSAD (117357605).
  3-Aminopropanal => beta-Alanine. 3-Aminopropanal + NAD+ + H2O <=> beta-Alanine + NADH + H+ (R00904, EC 1.2.1.3). Catalysed by aldehyde dehydrogenase (NAD+): ALDH3A2 (117348868), ALDH2 (117365040), ALDH16A1 (117367818).
  Pantetheine 4'-phosphate <=> Dephospho-CoA. Dephospho-CoA + H2O <=> Pantetheine 4'-phosphate + AMP (R03036, EC 3.6.1.9). Catalysed by ectonucleotide pyrophosphatase/phosphodiesterase family member 1/3: ENPP1 (117356837), ENPP3 (117357549).
  CoA + Apo-[acyl-carrier protein] => Acyl-carrier protein + Adenosine 3',5'-bisphosphate. CoA + Apo-[acyl-carrier protein] <=> Adenosine 3',5'-bisphosphate + Acyl-carrier protein (R01625, EC 2.7.8.-). Catalysed by 4'-phosphopantetheinyl transferase: AASDHPPT (117362466).
  Pantetheine => Pantetheine 4'-phosphate. ATP + Pantetheine <=> ADP + Pantetheine 4'-phosphate (R02971, EC 2.7.1.33). Catalysed by type II pantothenate kinase: PANK3, PANK1, 117364080.
  Pantetheine => Pantothenate. Pantetheine + H2O <=> Pantothenate + Cysteamine (R02973, EC 3.5.1.92). Catalysed by pantetheine hydrolase: 117357482, 117357548.
  N-((R)-Pantothenoyl)-L-cysteine => (R)-4'-Phosphopantothenoyl-L-cysteine. ATP + N-((R)-Pantothenoyl)-L-cysteine <=> ADP + (R)-4'-Phosphopantothenoyl-L-cysteine (R04391, EC 2.7.1.33). Catalysed by type II pantothenate kinase: PANK3, PANK1, 117364080.

## Modules complete in this genome
  Pyrimidine degradation, uracil => beta-alanine, thymine => 3-aminoisobutanoate (M00046)
  Coenzyme A biosynthesis, pantothenate => CoA (M00120)
